Riboflavin metabolism - Candidatus Blochmanniella vafra
KEGG pathway bva00740
Organism: Candidatus Blochmanniella vafra (Prokaryotes > Bacteria > Enterobacteria > Blochmanniella)
The steps and any description are KEGG's general ones. This genome's genes are matched to them by orthology.
Class: Metabolism > Metabolism of cofactors and vitamins

Riboflavin biosynthesis, plants and bacteria, GTP => riboflavin/FMN/FAD (module M00125, complete in this genome)
1. GTP => 2,5-Diamino-6-(5-phospho-D-ribosylamino)pyrimidin-4(3H)-one. GTP + 4 H2O <=> Formate + 2,5-Diamino-6-(5-phospho-D-ribosylamino)pyrimidin-4(3H)-one + 2 Orthophosphate (R00425, EC 3.5.4.25). Catalysed by GTP cyclohydrolase II: ribA (BVAF_426).
2. 2,5-Diamino-6-(5-phospho-D-ribosylamino)pyrimidin-4(3H)-one => 5-Amino-6-(5'-phosphoribosylamino)uracil. 2,5-Diamino-6-(5-phospho-D-ribosylamino)pyrimidin-4(3H)-one + H2O <=> 5-Amino-6-(5'-phosphoribosylamino)uracil + Ammonia (R03459, EC 3.5.4.26). Catalysed by diaminohydroxyphosphoribosylaminopyrimidine deaminase / 5-amino-6-(5-phosphoribosylamino)uracil reductase: ribD (BVAF_235).
3. 5-Amino-6-(5'-phosphoribosylamino)uracil => 5-Amino-6-(5'-phospho-D-ribitylamino)uracil. 5-Amino-6-(5'-phospho-D-ribitylamino)uracil + NADP+ <=> 5-Amino-6-(5'-phosphoribosylamino)uracil + NADPH + H+ (R03458, EC 1.1.1.193). Catalysed by diaminohydroxyphosphoribosylaminopyrimidine deaminase / 5-amino-6-(5-phosphoribosylamino)uracil reductase: ribD.
4. 5-Amino-6-(5'-phospho-D-ribitylamino)uracil => 5-Amino-6-(1-D-ribitylamino)uracil. 5-Amino-6-(5'-phospho-D-ribitylamino)uracil + H2O <=> 5-Amino-6-(1-D-ribitylamino)uracil + Orthophosphate (R07280, EC 3.1.3.104). Catalysed by FMN hydrolase / 5-amino-6-(5-phospho-D-ribitylamino)uracil phosphatase: yigB (BVAF_580).
5. New starting compound: D-Ribulose 5-phosphate => L-3,4-Dihydroxybutan-2-one 4-phosphate. D-Ribulose 5-phosphate <=> L-3,4-Dihydroxybutan-2-one 4-phosphate + Formate (R07281, EC 4.1.99.12). Catalysed by 3,4-dihydroxy 2-butanone 4-phosphate synthase: ribB (BVAF_065).
6. 5-Amino-6-(1-D-ribitylamino)uracil + L-3,4-Dihydroxybutan-2-one 4-phosphate => 6,7-Dimethyl-8-(D-ribityl)lumazine. 5-Amino-6-(1-D-ribitylamino)uracil + L-3,4-Dihydroxybutan-2-one 4-phosphate <=> 6,7-Dimethyl-8-(D-ribityl)lumazine + 2 H2O + Orthophosphate (R04457, EC 2.5.1.78). Catalysed by 6,7-dimethyl-8-ribityllumazine synthase: ribH (BVAF_236).
7. 6,7-Dimethyl-8-(D-ribityl)lumazine => Riboflavin. 2 6,7-Dimethyl-8-(D-ribityl)lumazine <=> Riboflavin + 5-Amino-6-(1-D-ribitylamino)uracil (R00066, EC 2.5.1.9). Catalysed by riboflavin synthase: ribE (BVAF_369).
8. Riboflavin => FMN. ATP + Riboflavin <=> ADP + FMN (R00549, EC 2.7.1.26). Catalysed by riboflavin kinase / FMN adenylyltransferase: ribF (BVAF_118).
9. FMN => FAD. ATP + FMN <=> Diphosphate + FAD (R00161, EC 2.7.7.2). Catalysed by riboflavin kinase / FMN adenylyltransferase: ribF.

Further reactions
  FMN => Riboflavin. FMN + H2O <=> Riboflavin + Orthophosphate (R00548, EC 3.1.3.102). Catalysed by FMN hydrolase / 5-amino-6-(5-phospho-D-ribitylamino)uracil phosphatase: yigB.
  Dimethylallyl phosphate + Reduced FMN => Prenylated FMNH2. Dimethylallyl phosphate + Reduced FMN <=> Prenylated FMNH2 + Orthophosphate (R11225, EC 2.5.1.129). Catalysed by flavin prenyltransferase: ubiX (BVAF_378).

Modules complete in this genome
  Riboflavin biosynthesis, plants and bacteria, GTP => riboflavin/FMN/FAD (M00125)
